A KEGG organism pathway
Organism: Eptesicus fuscus (big brown bat) (Eukaryotes > Animals > Mammals > Chiroptera)
The steps and any description are KEGG's general ones. This genome's genes are matched to them by orthology.

Interactions and regulation (reference wiring, genes placed by orthology)
- CALML4 group (CALML4, CALM1, CALM3, CALML5, CALM2, CALML6, 103293186 [CALM], 103298573 [CALM], 103304916 [CALM], 129148572 [CALM]) binds MYO3B/MYO3A.
- MYO3B/MYO3A binds ACTG1/ACTB.
- GNG13/129147180 [GNAQ] activates PLCB1 group (PLCB1, PLCB4, PLCB2, PLCB3).
- PLCB1 group activates Diacylglycerol and D-myo-Inositol 1,4,5-trisphosphate.
- Diacylglycerol activates PRKCA.
- PRKCA activates TRPC4 by phosphorylation.
- D-myo-Inositol 1,4,5-trisphosphate activates ITPR1.
- Arachidonate activates TRPC4.
- Calcium cation activates PRKCA.
- Calcium cation binds CALML4 group.
- Calcium cation acts indirectly on TRPC4.

Genes
- GRK3 (103286887): beta-adrenergic receptor kinase 2 isoform X1 [K00910; EC 2.7.11.15]
- GRK2 (103290933): beta-adrenergic receptor kinase 1 [K00910; EC 2.7.11.15]
- CALML4 (103283955): LOW QUALITY PROTEIN: calmodulin-like protein 4 [K02183]
- CALM1 (103292236): calmodulin-1 isoform X2 [K02183]
- 103293186: calmodulin-1-like [K02183]
- CALM3 (103297693): calmodulin-3 isoform X1 [K02183]
- CALML5 (103298572): calmodulin-like protein 5 [K02183]
- 103298573: calmodulin-like protein 3 [K02183]
- 103304916: calmodulin-1-like [K02183]
- CALM2 (103305414): calmodulin-2 [K02183]
- 129148572: calmodulin-1-like [K02183]
- CALML6 (129150189): calmodulin-like protein 6 [K02183]
- PRKCA (103293119): protein kinase C alpha type isoform X1 [K02677; EC 2.7.11.13]
- CAMK2G (103289578): calcium/calmodulin-dependent protein kinase type II subunit gamma isoform X1 [K04515; EC 2.7.11.17]
- CAMK2A (103295749): calcium/calmodulin-dependent protein kinase type II subunit alpha [K04515; EC 2.7.11.17]
- CAMK2D (103298154): calcium/calmodulin-dependent protein kinase type II subunit delta isoform X1 [K04515; EC 2.7.11.17]
- CAMK2B (103303624): calcium/calmodulin-dependent protein kinase type II subunit beta [K04515; EC 2.7.11.17]
- GNG13 (103300750): guanine nucleotide-binding protein G(I)/G(S)/G(O) subunit gamma-13 [K04547]
- 129147180: guanine nucleotide-binding protein G(q) subunit alpha [K04634]
- ITPR1 (103300420): inositol 1,4,5-trisphosphate receptor type 1 [K04958]
- TRPC4 (103302199): short transient receptor potential channel 4 [K04967]
- ACTG1 (103298235): actin, cytoplasmic 2 [K05692]
- ACTB (103299154): actin, cytoplasmic 1 [K05692]
- PLCB1 (103285666): 1-phosphatidylinositol 4,5-bisphosphate phosphodiesterase beta-1 [K05858; EC 3.1.4.11]
- PLCB4 (103285667): 1-phosphatidylinositol 4,5-bisphosphate phosphodiesterase beta-4 [K05858; EC 3.1.4.11]
- PLCB2 (103287505): LOW QUALITY PROTEIN: 1-phosphatidylinositol 4,5-bisphosphate phosphodiesterase beta-2 [K05858; EC 3.1.4.11]
- PLCB3 (103302044): 1-phosphatidylinositol 4,5-bisphosphate phosphodiesterase beta-3 [K05858; EC 3.1.4.11]
- MYO3B (103283331): myosin-IIIb [K08834; EC 2.7.11.1]
- MYO3A (103292659): myosin-IIIa [K08834; EC 2.7.11.1]
- DAGLB (103299148): diacylglycerol lipase-beta [K13806; EC 3.1.1.116]
- DAGLA (103303318): diacylglycerol lipase-alpha [K13806; EC 3.1.1.116]
- PPEF2 (103288009): serine/threonine-protein phosphatase with EF-hands 2 [K13807; EC 3.1.3.16]
- PPEF1 (103297831): serine/threonine-protein phosphatase with EF-hands 1 [K13807; EC 3.1.3.16]

The pathway described above: Phototransduction - fly - Eptesicus fuscus (big brown bat)
KEGG pathway efus04745
Class: Organismal Systems > Sensory system
